Organism: Stieleria marina. Proteins placed by automatic annotation (unreviewed entries).

Sub-pathway: 3-deoxy-D-manno-octulosonate from D-ribulose 5-phosphate
Step 2 of 3: 3-deoxy-8-phosphooctulonate synthase (EC 2.5.1.55). Genes: kdsA (K239x_13770, A0A517NQN5)
  D-arabinose 5-phosphate + phosphoenolpyruvate + H2O = 3-deoxy-alpha-D-manno-2-octulosonate-8-phosphate + phosphate [RHEA:14053]

Pathway: 3-deoxy-D-manno-octulosonate biosynthesis (carbohydrate biosynthesis) in Stieleria marina.
